Lipoprotein biosynthesis (signal peptide cleavage) in Chryseobacterium oranimense

Class: Protein modification. Proteins placed by automatic annotation (unreviewed entries).

Other members. Genes: lspA (SAMN05421866_3898, A0A1M5W571)
